A KEGG organism pathway
Organism: Glycine soja (wild soybean) (Eukaryotes > Plants > Eudicots > Pea family)
Genes are placed on KEGG's reference pathway by orthology. The organism may not use every step.

Genes:
- 114380038: shaggy-related protein kinase kappa [K03083; EC 2.7.11.26]
- 114390940: shaggy-related protein kinase kappa-like isoform X1 [K03083; EC 2.7.11.26]
- 114375205: rac-like GTP-binding protein RAC13 [K04392]
- 114376070: rac-like GTP-binding protein RAC1 [K04392]
- 114379235: rac-like GTP-binding protein RAC2 [K04392]
- 114419644: rac-like GTP-binding protein RHO1 [K04392]
- 114368041: serine/threonine-protein kinase TOR-like [K07203; EC 2.7.11.1]
- 114374728: serine/threonine-protein kinase TOR-like [K07203; EC 2.7.11.1]

The pathway described above: Integrin signaling - Glycine soja (wild soybean)
KEGG pathway gsj04518
